Isopentenyl diphosphate biosynthesis via mevalonate pathway in Jatropha curcas

Class: Isoprenoid biosynthesis. Proteins placed by automatic annotation (unreviewed entries).

Sub-pathway: isopentenyl diphosphate from (R)-mevalonate
Step 1 of 3: mevalonate kinase (EC 2.7.1.36). Genes: JCGZ_23362 (A0A067JVG6)
  (R)-mevalonate + ATP = (R)-5-phosphomevalonate + ADP + H(+) [RHEA:17065]

Not placed at a step:
Other members. Genes: JCGZ_21749 (A0A067JEV3), JCGZ_10239 (A0A067LPF1)
